Organism: Pedobacter duraquae. Proteins placed by automatic annotation (unreviewed entries).

Sub-pathway: dimethylallyl diphosphate from (2E)-4-hydroxy-3-methylbutenyl diphosphate
Step 1 of 1: 4-hydroxy-3-methylbut-2-enyl diphosphate reductase (EC 1.17.7.4). Genes: ispH (CLV32_4361, A0A4R6IDQ3)
  dimethylallyl diphosphate + 2 oxidized [2Fe-2S]-[ferredoxin] + H2O = (2E)-4-hydroxy-3-methylbut-2-enyl diphosphate + 2 reduced [2Fe-2S]-[ferredoxin] + 2 H(+) [RHEA:24825]
  isopentenyl diphosphate + 2 oxidized [2Fe-2S]-[ferredoxin] + H2O = (2E)-4-hydroxy-3-methylbut-2-enyl diphosphate + 2 reduced [2Fe-2S]-[ferredoxin] + 2 H(+) [RHEA:24488]

Not placed at a step:
Other members. Genes: CLV32_1517 (A0A4R6IKI9)

Pathway: dimethylallyl diphosphate biosynthesis (isoprenoid biosynthesis) in Pedobacter duraquae.
